Glycolysis in Archaeoglobus profundus DSM 5631

Class: Carbohydrate degradation. Proteins placed by automatic annotation (unreviewed entries).

Sub-pathway: D-glyceraldehyde 3-phosphate and glycerone phosphate from D-glucose
Step 2 of 4: glucose-6-phosphate isomerase (EC 5.3.1.9). Genes: Arcpr_1235 (D2RDU3)
  alpha-D-glucose 6-phosphate = beta-D-fructose 6-phosphate [RHEA:11816]

Sub-pathway: D-glyceraldehyde 3-phosphate from glycerone phosphate
Step 1 of 1: triose-phosphate isomerase (EC 5.3.1.1). Genes: tpiA (Arcpr_0267, D2RGB2)
  D-glyceraldehyde 3-phosphate = dihydroxyacetone phosphate [RHEA:18585]

Sub-pathway: pyruvate from D-glyceraldehyde 3-phosphate
Step 1 of 5: glyceraldehyde-3-phosphate dehydrogenase (phosphorylating) (EC 1.2.1.12); glyceraldehyde-3-phosphate dehydrogenase (NAD(P)(+)) (phosphorylating) (EC 1.2.1.59). Genes: gap (Arcpr_0732, D2RHM1)
  D-glyceraldehyde 3-phosphate + phosphate + NAD(+) = (2R)-3-phospho-glyceroyl phosphate + NADH + H(+) [RHEA:10300]
  D-glyceraldehyde 3-phosphate + phosphate + NADP(+) = (2R)-3-phospho-glyceroyl phosphate + NADPH + H(+) [RHEA:10296]
Step 2 of 5: phosphoglycerate kinase (EC 2.7.2.3). Genes: pgk (Arcpr_0350, D2RGJ5)
  (2R)-3-phosphoglycerate + ATP = (2R)-3-phospho-glyceroyl phosphate + ADP [RHEA:14801]
Step 3 of 5: phosphoglycerate mutase (2,3-diphosphoglycerate-dependent) (EC 5.4.2.11); phosphoglycerate mutase (2,3-diphosphoglycerate-independent) (EC 5.4.2.12). Genes: apgM (Arcpr_1280, D2RDY7), apgM (Arcpr_1661, D2RF13)
  (2R)-2-phosphoglycerate = (2R)-3-phosphoglycerate [RHEA:15901]
Step 4 of 5: phosphopyruvate hydratase (EC 4.2.1.11). Genes: eno (Arcpr_0194, D2RG40)
  (2R)-2-phosphoglycerate = phosphoenolpyruvate + H2O [RHEA:10164]
